Hepatitis B - Canis lupus familiaris (dog)
KEGG pathway cfa05161
Organism: Canis lupus familiaris (dog) (Eukaryotes > Animals > Mammals > Carnivora)
The steps and any description are KEGG's general ones. This genome's genes are matched to them by orthology.
Class: Human Diseases > Infectious disease: viral

Hepatitis B virus (HBV) is an enveloped virus and contains a partially double-stranded relaxed circular DNA (RC-DNA) genome. After entry into hepatocytes, HBV RC-DNA is transported to the nucleus and converted into a covalently closed circular molecule cccDNA. The cccDNA is the template for transcription of all viral RNAs including the pregenomic RNA (pgRNA), encoding for 7 viral proteins: large, middle, and small envelope proteins (LHBs, MHBs, and SHBs) that form the surface antigen (HBsAg), the core antigen (HBcAg), the e antigen (HBeAg), the HBV polymerase, and the regulatory protein X (HBx). The pgRNA interacts with the viral polymerase protein to initiate the encapsidation into the core particles. Through endoplasmic reticulum, the core particles finish assembling with the envelope proteins and are released. HBV infection leads to a wide spectrum of liver diseases raging from chronic hepatitis, cirrhosis to hepatocellular carcinoma. The mechanism of liver injury is still not clear. However, HBV proteins target host proteins, involved in a variety of functions, thus regulating transcription, cellular signaling cascades, proliferation, differentiation, and apoptosis.

[Interactions and regulation (reference wiring, genes placed by orthology)]
TGFB1/TGFB2/TGFB3 activates the complex of TGFBR1 + TGFBR2.
TGFBR1 activates SMAD3 by phosphorylation.
SMAD3 changes state to SMAD3.
SMAD3 induces expression of CDKN1A.
MAPK9/MAPK8/MAPK10 activates SMAD3 by phosphorylation.
SMAD3 induces expression of MYC.
EGR2/EGR3 induces expression of FASLG.
EGR2/EGR3 binds EP300/CREBBP.
NFKB1 inhibits NFKB1/RELA.
NFKB1/RELA induces expression of MMP9 and BCL2.
NFKB1/RELA dissociates from NFKBIA.
FASLG activates FAS.
FAS activates FADD.
FADD activates the complex of CASP8 + CASP10.
The complex of CASP8 + CASP10 activates BID and CASP3.
PIK3CB group (PIK3CB, PIK3CG, PIK3CA, PIK3CD, PIK3R1, PIK3R2, PIK3R5, 100856339 [PIK3R1_2_3]) indirectly activates AKT3/AKT2/AKT1 by phosphorylation.
AKT3/AKT2/AKT1 activates CHUK/IKBKB by phosphorylation.
AKT3/AKT2/AKT1 inhibits BAD by phosphorylation.
CHUK/IKBKB activates NFKBIA.
CASP12 activates CASP3.
TP53 induces expression of BAX, FAS and CDKN1A.
CDKN1A inhibits the complex of CCNE1/CCNE2 + CDK2 and the complex of CDK2 + CCNA1/CCNA2.
The complex of CCNE1/CCNE2 + CDK2 activates RB1.
RB1 dissociates from E2F1/E2F2/E2F3.
BCL2 inhibits BAX.
APAF1 activates CASP9.
APAF1 binds CYCS/100689004 [CYC].
CASP9 activates CASP3.
BIRC5 inhibits CASP9 and CASP3.
CCNE1/CCNE2 dissociates from RB1.
JAK1 group (JAK1, JAK2, JAK3, TYK2) activates STAT1 group (STAT1, STAT2, STAT4, STAT5A, STAT5B, STAT6) and STAT3 by phosphorylation.
MAPK9/MAPK8/MAPK10 activates JUN and SMAD4.
NFATC1 group (NFATC1, NFATC2, NFATC3, NFATC4) induces expression of TNF.
Calcium cation activates PTK2B.
PTK2B activates SRC.
SRC activates GRB2.
GRB2 activates SOS1/SOS2.
SOS1/SOS2 activates HRAS/KRAS/NRAS.
HRAS/KRAS/NRAS activates ARAF/BRAF/RAF1 and MAP3K1.
ARAF/BRAF/RAF1 activates MAP2K1/MAP2K2 by phosphorylation.
MAP2K1/MAP2K2 activates MAPK3/MAPK1 by phosphorylation.
MAPK3/MAPK1 indirectly activates CREB1 group (CREB1, CREB3L1, CREB3L3, CREB3L2, CREB3, CREB3L4, ATF2, ATF4, CREB5, ATF6B) by phosphorylation.
PRKCG/PRKCB/PRKCA activates ARAF/BRAF/RAF1.
NFKBIA dissociates from NFKB1/RELA.
The complex of CREB1 group + ATF2 induces expression of CXCL8 and PCNA.
JUN/FOS induces expression of MMP9.
TLR2 activates the complex of MYD88 + TIRAP.
The complex of MYD88 + TIRAP activates the complex of IRAK1 + IRAK4.
The complex of IRAK1 + IRAK4 activates TIRAP.
NFKB1/RELA induces expression of TNF and IL6.
IRAK4 activates TLR4 and TRAF6.
TLR4 activates TICAM2.
TICAM2 activates TICAM1.
TICAM1 activates TRAF3.
TRAF3 activates TBK1.
TRAF6 activates TAB1.
TLR3 activates TICAM1.
MAP3K7 activates CHUK/IKBKB, MAP2K1/MAP2K2, MAP2K3/MAP2K6 and MAP2K4/MAP2K7 by phosphorylation.
CHUK/IKBKB phosphorylates NFKBIA.
MAP2K3/MAP2K6 activates MAPK14 group (MAPK14, MAPK11, MAPK12, MAPK13) by phosphorylation.
MAPK14 group activates MAPK9 group (MAPK9, MAPK8, MAPK10, JUN).
MAP2K1/MAP2K2 activates MAPK14 group and MAPK9/MAPK8/MAPK10 by phosphorylation.
MAPK9/MAPK8/MAPK10 activates SRC.
MAPK9/MAPK8/MAPK10 activates MAPK9 group by phosphorylation.
IFNA5 group (IFNA5, IFNA6, IFNA7, IFNA8, 100682977 [IFNA], 100683045 [IFNA], 100683567 [IFNA], 100685213 [IFNA], 100686162 [IFNA], 100688005 [IFNA], 100688084 [IFNA], 611406 [IFNA]) activates IFNAR1.
IFNAR1 indirectly activates the complex of STAT1 + STAT2 by phosphorylation.
The complex of STAT1 + STAT2 induces expression of MYD88.
RIGI activates MAVS.
MAVS activates TRAF3.
IFIH1 activates MAVS.
The complex of TBK1 + IKBKE activates IRF3/IRF7 by phosphorylation.
IRF3/IRF7 induces expression of IFNA5 group and IFNB1.

[Genes]
PIK3CB (477085): phosphatidylinositol 4,5-bisphosphate 3-kinase catalytic subunit beta isoform [K00922; EC 2.7.1.153]
PIK3CG (483266): phosphatidylinositol 4,5-bisphosphate 3-kinase catalytic subunit gamma isoform isoform X2 [K00922; EC 2.7.1.153]
PIK3CA (488084): phosphatidylinositol 4,5-bisphosphate 3-kinase catalytic subunit alpha isoform [K00922; EC 2.7.1.153]
PIK3CD (489644): phosphatidylinositol 4,5-bisphosphate 3-kinase catalytic subunit delta isoform isoform X3 [K00922; EC 2.7.1.153]
MMP9 (403885): matrix metalloproteinase-9 precursor [K01403; EC 3.4.24.35]
APAF1 (482620): apoptotic protease-activating factor 1 isoform X1 [K02084]
BAD (483763): bcl2-associated agonist of cell death [K02158]
BAX (403523): apoptosis regulator BAX [K02159]
BCL2 (403416): apoptosis regulator Bcl-2 [K02161]
CASP3 (403567): caspase-3 isoform X2 [K02187; EC 3.4.22.56]
CDK2 (100855704): cyclin-dependent kinase 2 isoform X3 [K02206; EC 2.7.11.22]
FADD (611694): FAS-associated death domain protein isoform X1 [K02373]
NFKB1 (442859): nuclear factor NF-kappa-B p105 subunit [K02580]
100856339: phosphatidylinositol 3-kinase regulatory subunit gamma isoform X1 [K02649]
PIK3R1 (487235): phosphatidylinositol 3-kinase regulatory subunit alpha isoform X1 [K02649]
PIK3R2 (609956): phosphatidylinositol 3-kinase regulatory subunit beta [K02649]
PIK3R5 (612805): phosphoinositide 3-kinase regulatory subunit 5 isoform X1 [K02649]
PRKCG (484316): protein kinase C, gamma [K02677; EC 2.7.11.13]
PRKCB (489968): protein kinase C beta type isoform X1 [K02677, K19662; EC 2.7.11.13, 2.7.11.13]
PRKCA (490904): protein kinase C alpha type isoform X1 [K02677; EC 2.7.11.13]
HRAS (403735): GTPase HRas isoform 1 [K02833]
SOS1 (483042): son of sevenless homolog 1 (Drosophila) [K03099]
SOS2 (490682): son of sevenless homolog 2 isoform X1 [K03099]
TNF (403922): tumor necrosis factor [K03156]
TRAF3 (490867): TNF receptor-associated factor 3 [K03174]
TRAF6 (100688110): TNF receptor-associated factor 6 [K03175; EC 2.3.2.27]
GRB2 (483312): growth factor receptor-bound protein 2 [K04364]
BRAF (475526): serine/threonine-protein kinase B-raf isoform X1 [K04365; EC 2.7.11.1]
RAF1 (484648): RAF proto-oncogene serine/threonine-protein kinase isoform X1 [K04366; EC 2.7.11.1]
MAP2K1 (478347): dual specificity mitogen-activated protein kinase kinase 1 [K04368; EC 2.7.12.2]
MAP2K2 (611939): dual specificity mitogen-activated protein kinase kinase 2 [K04369; EC 2.7.12.2]
MAPK3 (100855877): mitogen-activated protein kinase 3 [K04371; EC 2.7.11.24]
MAPK1 (477575): mitogen-activated protein kinase 1 [K04371; EC 2.7.11.24]
MAPK3 (479790): mitogen-activated protein kinase 3 [K04371; EC 2.7.11.24]
ATF4 (474503): cyclic AMP-dependent transcription factor ATF-4 [K04374]
ELK1 (491860): ETS domain-containing protein Elk-1 [K04375]
MYC (403924): myc proto-oncogene protein [K04377]
FOS (490792): proto-oncogene c-Fos [K04379]
TGFBR2 (477039): TGF-beta receptor type-2 isoform X2 [K04388; EC 2.7.11.30]
FASLG (442968): tumor necrosis factor ligand superfamily member 6 [K04389]
FAS (486469): tumor necrosis factor receptor superfamily member 6 isoform X2 [K04390]
CASP8 (488473): caspase-8 [K04398; EC 3.4.22.61]
CASP9 (487432): caspase-9 [K04399; EC 3.4.22.62]
CASP10 (488472): caspase-10 [K04400; EC 3.4.22.63]
TAB1 (481245): TGF-beta-activated kinase 1 and MAP3K7-binding protein 1 isoform X1 [K04403]
TAB2 (484028): TGF-beta-activated kinase 1 and MAP3K7-binding protein 2 isoform X2 [K04404]
MAP3K1 (478061): mitogen-activated protein kinase kinase kinase 1 [K04416; EC 2.7.11.25]
MAP3K7 (102156745): mitogen-activated protein kinase kinase kinase 7 isoform X1 [K04427; EC 2.7.11.25]
MAP2K4 (489508): dual specificity mitogen-activated protein kinase kinase 4 isoform X1 [K04430; EC 2.7.12.2]
MAP2K7 (485004): dual specificity mitogen-activated protein kinase kinase 7 isoform X1 [K04431; EC 2.7.12.2]
MAP2K3 (489547): dual specificity mitogen-activated protein kinase kinase 3 [K04432; EC 2.7.12.2]
MAP2K6 (480454): dual specificity mitogen-activated protein kinase kinase 6 isoform X1 [K04433; EC 2.7.12.2]
MAPK9 (474652): mitogen-activated protein kinase 9 isoform X4 [K04440; EC 2.7.11.24]
MAPK8 (477746): mitogen-activated protein kinase 8 isoform X1 [K04440; EC 2.7.11.24]
MAPK10 (478464): mitogen-activated protein kinase 10 isoform X1 [K04440; EC 2.7.11.24]
MAPK14 (403856): mitogen-activated protein kinase 14 [K04441; EC 2.7.11.24]
MAPK11 (607019): mitogen-activated protein kinase 11 isoform X2 [K04441; EC 2.7.11.24]
MAPK12 (607023): mitogen-activated protein kinase 12 isoform X1 [K04441; EC 2.7.11.24]
MAPK13 (612821): mitogen-activated protein kinase 13 [K04441; EC 2.7.11.24]
NFATC1 (483925): nuclear factor of activated T-cells, cytoplasmic 1 isoform X3 [K04446]
JAK2 (484185): tyrosine-protein kinase JAK2 isoform X13 [K04447; EC 2.7.10.2]
JUN (609429): transcription factor AP-1 [K04448]
ATF2 (478806): cyclic AMP-dependent transcription factor ATF-2 isoform X1 [K04450]
TP53 (403869): cellular tumor antigen p53 [K04451]
AKT3 (442964): RAC-gamma serine/threonine-protein kinase isoform X8 [K04456; EC 2.7.11.1]
AKT2 (449021): RAC-beta serine/threonine-protein kinase [K04456; EC 2.7.11.1]
AKT1 (490878): RAC-alpha serine/threonine-protein kinase [K04456; EC 2.7.11.1]
CHUK (477796): inhibitor of nuclear factor kappa-B kinase subunit alpha isoform X3 [K04467; EC 2.7.11.10]
EP300 (100684945): histone acetyltransferase p300 isoform X1 [K04498; EC 2.3.1.48]
CREBBP (479866): CREB-binding protein isoform X8 [K04498; EC 2.3.1.48]
SMAD4 (476196): mothers against decapentaplegic homolog 4 isoform X2 [K04501]
TGFBR1 (481628): TGF-beta receptor type-1 isoform X1 [K04674; EC 2.7.11.30]
STAT3 (490967): signal transducer and activator of transcription 3 isoform X1 [K04692]
BID (100683675): BH3-interacting domain death agonist isoform X1 [K04726]
MYD88 (477024): myeloid differentiation primary response protein MyD88 [K04729]
IRAK1 (492247): interleukin-1 receptor-associated kinase 1 isoform X1 [K04730; EC 2.7.11.1]
IRAK4 (486601): interleukin-1 receptor-associated kinase 4 isoform X2 [K04733; EC 2.7.11.1]
NFKBIA (480291): NF-kappa-B inhibitor alpha [K04734]
RELA (483729): transcription factor p65 isoform X2 [K04735]
CASP12 (479458): caspase-12 [K04741; EC 3.4.22.-]
PCNA (477166): proliferating cell nuclear antigen [K04802]
IFNAR1 (609830): interferon alpha/beta receptor 1 isoform X1 [K05130]
TLR3 (482905): toll-like receptor 3 [K05401]
TIRAP (609544): toll/interleukin-1 receptor domain-containing adapter protein isoform X1 [K05403]
IL6 (403985): interleukin-6 precursor [K05405]
TICAM2 (100533188): TIR domain-containing adapter molecule 2 [K05409]
TBK1 (481145): serine/threonine-protein kinase TBK1 isoform X2 [K05410; EC 2.7.11.10]
IRF3 (476412): interferon regulatory factor 3 isoform X2 [K05411]
100682977: interferon alpha-1/2 isoform X5 [K05414]
100683045: LOW QUALITY PROTEIN: interferon alpha-1/2 isoform X5 [K05414]
100683567: interferon alpha-1/2-like isoform X1 [K05414]
100685213: interferon alpha-1/2 [K05414]
100686162: interferon alpha-2-like [K05414]
100688005: interferon alpha-1/2 [K05414]
100688084: interferon alpha-1/2 isoform X1 [K05414]
IFNA5 (442934): interferon alpha-3 precursor [K05414]
IFNA6 (444848): interferon, alpha 6 [K05414]
IFNA7 (474181): interferon alpha-1/2 precursor [K05414]
IFNA8 (474182): interferon, alpha 8 [K05414]
611406: interferon alpha-1/2-like isoform X1 [K05414]
IFNB1 (481558): interferon beta precursor [K05415]
SRC (485864): proto-oncogene tyrosine-protein kinase Src isoform X1 [K05704; EC 2.7.10.2]
TICAM1 (611852): TIR domain-containing adapter molecule 1 isoform X5 [K05842]
CREB1 (607922): cyclic AMP-responsive element-binding protein 1 isoform X1 [K05870]
PTK2B (486102): protein-tyrosine kinase 2-beta isoform X1 [K05871; EC 2.7.10.2]
HSPG2 (403440): basement membrane-specific heparan sulfate proteoglycan core protein isoform X1 [K06255]
RB1 (476915): LOW QUALITY PROTEIN: retinoblastoma-associated protein isoform X5 [K06618]
E2F1 (485839): transcription factor E2F1 [K06620, K17454]
E2F3 (488239): transcription factor E2F3 [K06620]
CDKN1A (474890): cyclin-dependent kinase inhibitor 1 [K06625]
CCNE1 (484610): G1/S-specific cyclin-E1 [K06626]
CCNE2 (487057): G1/S-specific cyclin-E2 isoform X1 [K06626]
CCNA1 (477302): cyclin-A1 isoform X1 [K06627]
CCNA2 (483845): cyclin-A2 [K06627]
IKBKB (482839): inhibitor of nuclear factor kappa-B kinase subunit beta isoform X1 [K07209; EC 2.7.11.10]
IKBKE (478950): inhibitor of nuclear factor kappa-B kinase subunit epsilon isoform X1 [K07211; EC 2.7.11.10]
KRAS (403871): GTPase KRas isoform X1 [K07827]
NRAS (403872): GTPase NRas [K07828]
BIRC5 (442936): baculoviral IAP repeat-containing protein 5 [K08731]
100689004: cytochrome c [K08738]
CYCS (475258): cytochrome c [K08738]
ARAF (491857): serine/threonine-protein kinase A-Raf [K08845; EC 2.7.11.1]
CREB5 (475266): cyclic AMP-responsive element-binding protein 5 isoform X5 [K09047]
CREB3L1 (483636): cyclic AMP-responsive element-binding protein 3-like protein 1 [K09048]
CREB3L3 (485046): cyclic AMP-responsive element-binding protein 3-like protein 3 isoform X1 [K09048]
CREB3L2 (491369): cyclic AMP-responsive element-binding protein 3-like protein 2 [K09048]
CREB3 (611934): cyclic AMP-responsive element-binding protein 3 isoform X2 [K09048]
CREB3L4 (612303): cyclic AMP-responsive element-binding protein 3-like protein 4 [K09048]
ATF6B (474855): cyclic AMP-dependent transcription factor ATF-6 beta isoform X1 [K09049]
E2F2 (100855664): transcription factor E2F2 isoform X1 [K09389]
IRF7 (119864198): interferon regulatory factor 7 isoform X1 [K09447]
CXCL8 (403850): interleukin-8 precursor [K10030]
DDB2 (483626): DNA damage-binding protein 2 isoform X1 [K10140]
TLR2 (448807): toll-like receptor 2 precursor [K10159]
TLR4 (403417): toll-like receptor 4 precursor [K10160]
DDB1 (476067): DNA damage-binding protein 1 [K10610]
JAK1 (442952): tyrosine-protein kinase JAK1 [K11217; EC 2.7.10.2]
JAK3 (610004): tyrosine-protein kinase JAK3 isoform X1 [K11218; EC 2.7.10.2]
TYK2 (476714): non-receptor tyrosine-protein kinase TYK2 isoform X1 [K11219; EC 2.7.10.2]
STAT1 (488449): signal transducer and activator of transcription 1-alpha/beta [K11220]
STAT2 (481111): signal transducer and activator of transcription 2 isoform X2 [K11221]
STAT4 (478845): signal transducer and activator of transcription 4 isoform X1 [K11222]
STAT5A (490968): signal transducer and activator of transcription 5A isoform X2 [K11223]
STAT5B (490969): signal transducer and activator of transcription 5B isoform X2 [K11224]
STAT6 (100142679): signal transducer and activator of transcription 6 [K11225]
DDX3X (480886): ATP-dependent RNA helicase DDX3X isoform X1 [K11594; EC 5.6.2.7]
EGR2 (479219): E3 SUMO-protein ligase EGR2 isoform X4 [K12496]
EGR3 (486121): early growth response protein 3 isoform X2 [K12497]
RIGI (100855560): antiviral innate immune response receptor RIG-I isoform X5 [K12646; EC 5.6.2.6]
IFIH1 (488371): interferon induced with helicase C domain 1 [K12647; EC 5.6.2.6]
MAVS (485789): mitochondrial antiviral-signaling protein [K12648]
TGFB1 (403998): transforming growth factor beta-1 proprotein isoform X1 [K13375]
TGFB2 (488596): transforming growth factor beta-2 proprotein isoform X3 [K13376]
TGFB3 (490796): transforming growth factor beta-3 proprotein [K13377]
SLC10A1 (480372): sodium/bile acid cotransporter [K14341]
VDAC3 (606963): voltage-dependent anion-selective channel protein 3 isoform 1 [K15041]
100855903: 14-3-3 protein zeta/delta-like isoform X3 [K16197]
YWHAZ (475864): 14-3-3 protein zeta/delta [K16197]
YWHAB (477237): 14-3-3 protein beta/alpha [K16197]
479459: LOW QUALITY PROTEIN: 14-3-3 protein theta-like [K16197]
YWHAQ (607060): 14-3-3 protein theta [K16197]
609669: LOW QUALITY PROTEIN: 14-3-3 protein zeta/delta-like [K16197]
NFATC2 (485930): nuclear factor of activated T-cells, cytoplasmic 2 isoform X1 [K17332]
NFATC3 (479678): nuclear factor of activated T-cells, cytoplasmic 3 isoform X1 [K17333]
NFATC4 (480272): nuclear factor of activated T-cells, cytoplasmic 4 isoform X2 [K17334]
PRKCG (100855828): protein kinase C gamma type [K19663; EC 2.7.11.13]
SMAD3 (610902): mothers against decapentaplegic homolog 3 [K23605]
